# Coenzyme metabolism > prenylquinone biosynthesis > 4-hydroxybenzoate biosynthesis > p-coumarate:CoA ligase (4CL)

Organism: Cardamine hirsuta
Source: MapMan bin assignment (PLAZA 5.0)

Genes assigned to this bin (4):
CARHR097130, CARHR097140, CARHR056540, CARHR041840

Identifier: 7.8.1.1
Parent bin: Coenzyme metabolism > prenylquinone biosynthesis > 4-hydroxybenzoate biosynthesis
